Pentose and glucuronate interconversions in Mycosphaerella graminicola (strain CBS 115943 / IPO323)
Subsystem of Path2Models BMID000000142190, a genome-scale metabolic model of Mycosphaerella graminicola (strain CBS 115943 / IPO323). It holds 8 reactions and 8 genes.
The model assigns no subsystems; reactions are grouped by the KEGG pathway of their KEGG reaction, so a group may be only a fragment of its pathway. Arrows are two-way because the pipeline did not curate directions.

1. D-Ribulose-5-phosphate 3-epimerase, EC 5.1.3.1
   D-xylulose 5-phosphate(2-) <=> D-ribulose 5-phosphate(2-)  (intracellular)
   Genes: RPE1

2. ATP:D-xylulose 5-phosphotransferase, EC 2.7.1.17
   H(+) + D-xylulose 5-phosphate(2-) + ADP <=> ATP + D-Xylulose  (intracellular)
   Genes: MgXKS1

3. UTP:alpha-D-glucose-1-phosphate uridylyltransferase, EC 2.7.7.9
   H(+) + diphosphate(3-) + UDP-D-glucose(2-) <=> H(+) + UTP (3-) + alpha-D-glucose 1-phosphate(2-)  (intracellular)
   Genes: MYCGRDRAFT_64960

4. Pectin pectylhydrolase, EC 3.1.1.11
   H2O + a pectin <=> methanol + Pectate  (intracellular)
   Genes: MgPME1

5. (1->4)-alpha-D-galacturonan reducing-end-disaccharide-lyase, EC 4.2.2.2, 4.2.2.9
   4-(4-deoxy-alpha-D-gluc-4-enuronosyl)-D-galacturonate + Pectate <=> Pectate  (intracellular)
   Genes: MgPel3

6. 2,5-dioxopentanoate:NADP+ 5-oxidoreductase, EC 1.2.1.-, 1.2.1.26, 1.2.1.3
   H2O + NADP(+) + 2,5-dioxopentanoate <=> 2 H(+) + 2-oxoglutarate + NADPH  (intracellular)
   Genes: ALD1

7. UDP-glucose:NAD+ 6-oxidoreductase, EC 1.1.1.22
   H2O + UDP-D-glucose(2-) + 2 NAD(+) <=> 3 H(+) + 2 NADH(2-) + UDP-alpha-D-glucuronate(3-)  (intracellular)
   Genes: MYCGRDRAFT_75829

8. 2-Dehydro-3-deoxy-D-gluconate:NAD+ 5-oxidoreductase, EC 1.1.1.125, 1.1.1.127
   H(+) + NADH(2-) + 3-deoxy-D-glycero-hexo-2,5-diulosonate <=> 2-dehydro-3-deoxy-D-gluconate + NAD(+)  (intracellular)
   Genes: MYCGRDRAFT_33741